Pathway: Secondary bile acid biosynthesis - Gordonia insulae
KEGG pathway gom00121
Organism: Gordonia insulae (Prokaryotes > Bacteria > Actinomycetota > Gordonia)
The steps and any description are KEGG's general ones. This genome's genes are matched to them by orthology.
Class: Metabolism > Lipid metabolism

The secondary bile acids are derived from the primary bile acids by the enzymatic action of intestinal bacteria through the process of deconjugation and dehydroxylation. The secondary bile acids in humans include deoxycholic acid and lithocholic acid, formed from the 7alpha-dehydroxylation of cholic acid and chenodeoxycholic acid, respectively.

## Genes
* D7316_03070: putative oxidoreductase [K00076; EC 1.1.1.159]
* baiB_2 (D7316_03708): Bile acid-coenzyme A ligase [K15868; EC 6.2.1.7]
